Organism: Sagittula marina. Proteins placed by automatic annotation (unreviewed entries).

Sub-pathway: L-threonine from L-aspartate
Step 1 of 5: aspartate kinase (EC 2.7.2.4). Genes: GGQ68_000918 (A0A7W6GRD9)
  L-aspartate + ATP = 4-phospho-L-aspartate + ADP [RHEA:23776]
Step 2 of 5: aspartate-semialdehyde dehydrogenase (EC 1.2.1.11). Genes: asd (GGQ68_000377, A0A7W6DIV2)
  L-aspartate 4-semialdehyde + phosphate + NADP(+) = 4-phospho-L-aspartate + NADPH + H(+) [RHEA:24284]
Step 5 of 5: threonine synthase (EC 4.2.3.1). Genes: GGQ68_000951 (A0A7W6GR81)
  O-phospho-L-homoserine + H2O = L-threonine + phosphate [RHEA:10840]

Not placed at a step:
Other members. Genes: GGQ68_000975 (A0A7W6DSZ8)

Pathway: L-threonine biosynthesis (amino-acid biosynthesis) in Sagittula marina.
